# Nlrp4
Organism: Rattus norvegicus (translated from human by orthology)
Evidence: text mining, prediction, high-throughput screens or automatic expansion of pathway diagrams; not curated as such by hand
Identifier: D3ZP31

Text-mined or predicted regulation:
1. Transcription factors without a cited paper, each regulates transcription of Nlrp4: Egr1 [PAZAR, DoRothEA confidence D]